# Purine metabolism - Akanthomyces muscarius
KEGG pathway amus00230
Organism: Akanthomyces muscarius (Eukaryotes > Fungi > Ascomycetes > Sordariomycetes)
Genes are placed on KEGG's reference pathway by orthology. The organism may not use every step.
Class: Metabolism > Nucleotide metabolism

Adenine ribonucleotide biosynthesis, IMP => ADP,ATP (module M00049, complete in this genome):
Step 1: IMP => N6-(1,2-Dicarboxyethyl)-AMP. GTP + IMP + L-Aspartate <=> GDP + Orthophosphate + N6-(1,2-Dicarboxyethyl)-AMP (R01135, EC 6.3.4.4). Catalysed by adenylosuccinate synthase: LMH87_010451, LMH87_011898, LMH87_012322.
Step 2: N6-(1,2-Dicarboxyethyl)-AMP => AMP. N6-(1,2-Dicarboxyethyl)-AMP <=> Fumarate + AMP (R01083, EC 4.3.2.2). Catalysed by adenylosuccinate lyase: LMH87_008443.
Step 3: AMP <=> ADP. ATP + AMP <=> 2 ADP (R00127, EC 2.7.4.3). Catalysed by adenylate kinase: LMH87_009818; adenylate kinase: LMH87_004527. Alternatively: Nucleoside triphosphate + AMP <=> NDP + ADP (R00333, EC 2.7.4.10). Catalysed by nucleoside-triphosphate--adenylate kinase: LMH87_007425.
Step 4: ADP <=> ATP. ATP + NDP <=> ADP + Nucleoside triphosphate (R00331, EC 2.7.4.6). Catalysed by nucleoside-diphosphate kinase: LMH87_007312.

Guanine ribonucleotide biosynthesis, IMP => GDP,GTP (module M00050, complete in this genome):
Step 1: IMP => Xanthosine 5'-phosphate. IMP + NAD+ + H2O <=> Xanthosine 5'-phosphate + NADH + H+ (R01130, EC 1.1.1.205). Catalysed by IMP dehydrogenase: LMH87_006122.
Step 2: Xanthosine 5'-phosphate => GMP. ATP + Xanthosine 5'-phosphate + Ammonia <=> AMP + Diphosphate + GMP (R01230, EC 6.3.5.2). Catalysed by GMP synthase (glutamine-hydrolysing): LMH87_010295. Alternatively: ATP + Xanthosine 5'-phosphate + L-Glutamine + H2O <=> AMP + Diphosphate + GMP + L-Glutamate (R01231, EC 6.3.5.2). Catalysed by GMP synthase (glutamine-hydrolysing): LMH87_010295.
Step 3: GMP <=> GDP. ATP + GMP <=> ADP + GDP (R00332, EC 2.7.4.8). Catalysed by guanylate kinase: LMH87_000468.
Step 4: GDP <=> GTP. ATP + GDP <=> ADP + GTP (R00330, EC 2.7.4.6). Catalysed by nucleoside-diphosphate kinase: LMH87_007312.

Deoxyribonucleotide biosynthesis, ADP/GDP/CDP/UDP => dATP/dGTP/dCTP/dUTP (module M00053, complete in this genome):
Step 1: ADP => dADP. dADP + Thioredoxin disulfide + H2O <=> Thioredoxin + ADP (R02017, EC 1.17.4.1). Catalysed by ribonucleoside-diphosphate reductase subunit M1: LMH87_003415; ribonucleoside-diphosphate reductase subunit M2: LMH87_008144.
Step 2: dADP <=> dATP. ATP + dADP <=> ADP + dATP (R01137, EC 2.7.4.6). Catalysed by nucleoside-diphosphate kinase: LMH87_007312.
Step 3: New starting compound: GDP => dGDP. dGDP + Thioredoxin disulfide + H2O <=> GDP + Thioredoxin (R02019, EC 1.17.4.1). Catalysed by ribonucleoside-diphosphate reductase subunit M1: LMH87_003415; ribonucleoside-diphosphate reductase subunit M2: LMH87_008144.
Step 4: dGDP <=> dGTP. ATP + dGDP <=> ADP + dGTP (R01857, EC 2.7.4.6). Catalysed by nucleoside-diphosphate kinase: LMH87_007312.
Step 5: New starting compound: CDP => dCDP. dCDP + Thioredoxin disulfide + H2O <=> Thioredoxin + CDP (R02024, EC 1.17.4.1). Catalysed by ribonucleoside-diphosphate reductase subunit M1: LMH87_003415; ribonucleoside-diphosphate reductase subunit M2: LMH87_008144.
Step 6: dCDP => dCTP. ATP + dCDP <=> ADP + dCTP (R02326, EC 2.7.4.6). Catalysed by nucleoside-diphosphate kinase: LMH87_007312.
Step 7: New starting compound: UDP => dUDP. dUDP + Thioredoxin disulfide + H2O <=> Thioredoxin + UDP (R02018, EC 1.17.4.1). Catalysed by ribonucleoside-diphosphate reductase subunit M1: LMH87_003415; ribonucleoside-diphosphate reductase subunit M2: LMH87_008144.
Step 8: dUDP => dUTP. ATP + dUDP <=> ADP + dUTP (R02331, EC 2.7.4.6). Catalysed by nucleoside-diphosphate kinase: LMH87_007312.

Adenine ribonucleotide degradation, AMP => Urate (module M00958, partly present):
Step 1: AMP => IMP. AMP + H2O <=> IMP + Ammonia (R00181, EC 3.5.4.6). Catalysed by AMP deaminase: LMH87_012026.
Step 2: IMP => Inosine. IMP + H2O <=> Inosine + Orthophosphate (R01126, EC 3.1.3.5, 3.1.3.99, 3.1.3.-). Catalysed by 5'/3'-nucleotidase: LMH87_008132; IMP and pyridine-specific 5'-nucleotidase: LMH87_001876.
Step 3: From the substrate of step 1: AMP => Adenosine. AMP + H2O <=> Adenosine + Orthophosphate (R00183, EC 3.1.3.5). Catalysed by 5'/3'-nucleotidase: LMH87_008132.
Step 4: Adenosine => Inosine. Adenosine + H2O <=> Inosine + Ammonia (R01560, EC 3.5.4.4). Catalysed by adenosine deaminase: LMH87_005646, LMH87_009321; adenosine deaminase CECR1: LMH87_007034, LMH87_010491.
Step 5: Inosine <=> Hypoxanthine. Reaction R01863. No gene is listed for this step.
Step 6: Hypoxanthine => Xanthine. Hypoxanthine + NAD+ + H2O <=> Xanthine + NADH + H+ (R01768, EC 1.17.1.4). Catalysed by xanthine dehydrogenase/oxidase: LMH87_009435. Alternatively: Hypoxanthine + Oxygen + H2O <=> Xanthine + Hydrogen peroxide (R01769, EC 1.17.3.2). Catalysed by xanthine dehydrogenase/oxidase: LMH87_009435.
Step 7: Xanthine => Urate. Xanthine + NAD+ + H2O <=> Urate + NADH + H+ (R02103, EC 1.17.1.4). Catalysed by xanthine dehydrogenase/oxidase: LMH87_009435. Alternatively: Xanthine + H2O + Oxygen <=> Urate + Hydrogen peroxide (R02107, EC 1.17.3.2). Catalysed by xanthine dehydrogenase/oxidase: LMH87_009435.

De novo purine biosynthesis, PRPP + glutamine => IMP (module M00048, partly present):
Step 1: 5-Phospho-alpha-D-ribose 1-diphosphate + L-Glutamine => 5-Phosphoribosylamine. 5-Phosphoribosylamine + Diphosphate + L-Glutamate <=> L-Glutamine + 5-Phospho-alpha-D-ribose 1-diphosphate + H2O (R01072, EC 2.4.2.14). Catalysed by amidophosphoribosyltransferase: LMH87_009948.
Step 2: 5-Phosphoribosylamine => 5'-Phosphoribosylglycinamide. Reaction R04144. No gene is listed for this step.
Step 3: 5'-Phosphoribosylglycinamide => 5'-Phosphoribosyl-N-formylglycinamide. 10-Formyltetrahydrofolate + 5'-Phosphoribosylglycinamide <=> Tetrahydrofolate + 5'-Phosphoribosyl-N-formylglycinamide (R04325, EC 2.1.2.2). Catalysed by phosphoribosylglycinamide formyltransferase: LMH87_009318.
Step 4: 5'-Phosphoribosyl-N-formylglycinamide => 2-(Formamido)-N1-(5'-phosphoribosyl)acetamidine. Reaction R04463. No gene is listed for this step.
Step 5: 2-(Formamido)-N1-(5'-phosphoribosyl)acetamidine => Aminoimidazole ribotide. Reaction R04208. No gene is listed for this step.
Step 6: Aminoimidazole ribotide => 5-Carboxyamino-1-(5-phospho-D-ribosyl)imidazole. Reaction R07404. No gene is listed for this step.
Step 7: 5-Carboxyamino-1-(5-phospho-D-ribosyl)imidazole <=> 1-(5-Phospho-D-ribosyl)-5-amino-4-imidazolecarboxylate. Reaction R07405. No gene is listed for this step.
Alternative to steps 6-7: Aminoimidazole ribotide <=> 1-(5-Phospho-D-ribosyl)-5-amino-4-imidazolecarboxylate. 1-(5-Phospho-D-ribosyl)-5-amino-4-imidazolecarboxylate <=> Aminoimidazole ribotide + CO2 (R04209, EC 4.1.1.21). Catalysed by phosphoribosylaminoimidazole carboxylase: LMH87_002107.
Step 8: 1-(5-Phospho-D-ribosyl)-5-amino-4-imidazolecarboxylate <=> 1-(5'-Phosphoribosyl)-5-amino-4-(N-succinocarboxamide)-imidazole. ATP + 1-(5-Phospho-D-ribosyl)-5-amino-4-imidazolecarboxylate + L-Aspartate <=> ADP + Orthophosphate + 1-(5'-Phosphoribosyl)-5-amino-4-(N-succinocarboxamide)-imidazole (R04591, EC 6.3.2.6). Catalysed by phosphoribosylaminoimidazole-succinocarboxamide synthase: LMH87_008919.
Step 9: 1-(5'-Phosphoribosyl)-5-amino-4-(N-succinocarboxamide)-imidazole <=> 1-(5'-Phosphoribosyl)-5-amino-4-imidazolecarboxamide. 1-(5'-Phosphoribosyl)-5-amino-4-(N-succinocarboxamide)-imidazole <=> Fumarate + 1-(5'-Phosphoribosyl)-5-amino-4-imidazolecarboxamide (R04559, EC 4.3.2.2). Catalysed by adenylosuccinate lyase: LMH87_008443.
Step 10: 1-(5'-Phosphoribosyl)-5-amino-4-imidazolecarboxamide => 1-(5'-Phosphoribosyl)-5-formamido-4-imidazolecarboxamide. 10-Formyltetrahydrofolate + 1-(5'-Phosphoribosyl)-5-amino-4-imidazolecarboxamide <=> Tetrahydrofolate + 1-(5'-Phosphoribosyl)-5-formamido-4-imidazolecarboxamide (R04560, EC 2.1.2.3). Catalysed by phosphoribosylaminoimidazolecarboxamide formyltransferase / IMP cyclohydrolase: LMH87_005930.
Step 11: 1-(5'-Phosphoribosyl)-5-formamido-4-imidazolecarboxamide <=> IMP. IMP + H2O <=> 1-(5'-Phosphoribosyl)-5-formamido-4-imidazolecarboxamide (R01127, EC 3.5.4.10). Catalysed by phosphoribosylaminoimidazolecarboxamide formyltransferase / IMP cyclohydrolase: LMH87_005930.

Purine degradation, xanthine => urea (module M00546, partly present):
Step 1: Xanthine => Urate. Reaction R02103 (LMH87_009435), as in step 7 of module M00958. Alternatively: Reaction R02107 (LMH87_009435), as in step 7 of module M00958.
Step 2: Urate => 5-Hydroxyisourate. Urate + Oxygen + H2O <=> 5-Hydroxyisourate + Hydrogen peroxide (R02106, EC 1.7.3.3). Catalysed by urate oxidase: LMH87_010805.
Step 3: 5-Hydroxyisourate => 5-Hydroxy-2-oxo-4-ureido-2,5-dihydro-1H-imidazole-5-carboxylate. 5-Hydroxyisourate + H2O <=> 5-Hydroxy-2-oxo-4-ureido-2,5-dihydro-1H-imidazole-5-carboxylate (R06601, EC 3.5.2.17). Catalysed by 5-hydroxyisourate hydrolase: LMH87_004040.
Step 4: 5-Hydroxy-2-oxo-4-ureido-2,5-dihydro-1H-imidazole-5-carboxylate => (S)-Allantoin. Reaction R06604. No gene is listed for this step.
Step 5: (S)-Allantoin <=> Allantoate. (S)-Allantoin + H2O <=> Allantoate (R02425, EC 3.5.2.5). Catalysed by allantoinase: LMH87_000770.
Step 6: Allantoate <=> Urea. Allantoate + H2O <=> (S)-Ureidoglycolate + Urea (R02422, EC 3.5.3.4). Catalysed by allantoicase: LMH87_007883.

Guanine ribonucleotide degradation, GMP => Urate (module M00959, partly present):
Step 1: GMP => Guanosine. GMP + H2O <=> Guanosine + Orthophosphate (R01227, EC 3.1.3.5). Catalysed by 5'/3'-nucleotidase: LMH87_008132.
Step 2: Guanosine <=> Guanine. Reaction R02147. No gene is listed for this step.
Step 3: Guanine => Xanthine. Guanine + H2O <=> Xanthine + Ammonia (R01676, EC 3.5.4.3). Catalysed by guanine deaminase: LMH87_004228, LMH87_006938.
Step 4: Xanthine => Urate. Reaction R02103 (LMH87_009435), as in step 7 of module M00958. Alternatively: Reaction R02107 (LMH87_009435), as in step 7 of module M00958.

Further reactions:
D-Ribose 5-phosphate => 5-Phospho-alpha-D-ribose 1-diphosphate. ATP + D-Ribose 5-phosphate <=> AMP + 5-Phospho-alpha-D-ribose 1-diphosphate (R01049, EC 2.7.6.1). Catalysed by ribose-phosphate pyrophosphokinase: LMH87_000666, LMH87_008651, LMH87_009135.
1-(5'-Phosphoribosyl)-5-amino-4-imidazolecarboxamide <=> 5-Amino-4-imidazolecarboxyamide. 1-(5'-Phosphoribosyl)-5-amino-4-imidazolecarboxamide + Diphosphate <=> 5-Amino-4-imidazolecarboxyamide + 5-Phospho-alpha-D-ribose 1-diphosphate (R04378, EC 2.4.2.7). Catalysed by adenine phosphoribosyltransferase: LMH87_006518.
dAMP <=> dADP. ATP + dAMP <=> ADP + dADP (R01547, EC 2.7.4.3). Catalysed by adenylate kinase: LMH87_009818; adenylate kinase: LMH87_004527.
dAMP <=> Deoxyadenosine. dAMP + H2O <=> Deoxyadenosine + Orthophosphate (R02088, EC 3.1.3.5, 3.1.3.89). Catalysed by 5'/3'-nucleotidase: LMH87_008132; 5'-deoxynucleotidase: LMH87_010017.
Deoxyadenosine => Deoxyinosine. Deoxyadenosine + H2O <=> Deoxyinosine + Ammonia (R02556, EC 3.5.4.4). Catalysed by adenosine deaminase: LMH87_005646, LMH87_009321; adenosine deaminase CECR1: LMH87_007034, LMH87_010491.
Adenine => 8-Hydroxyadenine. Adenine + NAD+ + H2O <=> 8-Hydroxyadenine + NADH + H+ (R12987, EC 1.17.1.4). Catalysed by xanthine dehydrogenase/oxidase: LMH87_009435.
8-Hydroxyadenine => 2,8-Dihydroxyadenine. 8-Hydroxyadenine + NAD+ + H2O <=> 2,8-Dihydroxyadenine + NADH + H+ (R12988, EC 1.17.1.4). Catalysed by xanthine dehydrogenase/oxidase: LMH87_009435.
8-Hydroxyadenine => 2,8-Dihydroxyadenine. 8-Hydroxyadenine + H2O + Oxygen <=> 2,8-Dihydroxyadenine + Hydrogen peroxide (R12990, EC 1.17.3.2). Catalysed by xanthine dehydrogenase/oxidase: LMH87_009435.
Adenine => 8-Hydroxyadenine. Adenine + H2O + Oxygen <=> 8-Hydroxyadenine + Hydrogen peroxide (R12989, EC 1.17.3.2). Catalysed by xanthine dehydrogenase/oxidase: LMH87_009435.
AMP <=> Adenine. AMP + Diphosphate <=> Adenine + 5-Phospho-alpha-D-ribose 1-diphosphate (R00190, EC 2.4.2.7). Catalysed by adenine phosphoribosyltransferase: LMH87_006518.
Adenosine <=> AMP. ATP + Adenosine <=> ADP + AMP (R00185, EC 2.7.1.20). Catalysed by adenosine kinase: LMH87_008867.
Xanthosine 5'-phosphate => Xanthosine. Xanthosine 5'-phosphate + H2O <=> Xanthosine + Orthophosphate (R02719, EC 3.1.3.5). Catalysed by 5'/3'-nucleotidase: LMH87_008132.
(S)-Ureidoglycolate <=> Urea + Glyoxylate. (S)-Ureidoglycolate <=> Glyoxylate + Urea (R00776, EC 4.3.2.3). Catalysed by ureidoglycolate lyase: LMH87_011755.
Urea => HCO3- + Ammonia. Urea + 2 H2O <=> HCO3- + 2 Ammonia (R13420, EC 3.5.1.5). Catalysed by urease: LMH87_006064, LMH87_006510.
ADP => AMP. ADP + H2O <=> AMP + Orthophosphate (R00122, EC 3.6.1.5). Catalysed by Golgi apyrase: LMH87_000660.
ADP => P1,P4-Bis(5'-adenosyl)tetraphosphate. ADP + ATP <=> Orthophosphate + P1,P4-Bis(5'-adenosyl)tetraphosphate (R00126, EC 2.7.7.53). Catalysed by sulfate adenylyltransferase (ADP) / ATP adenylyltransferase: LMH87_008945.
ATP => ADP. ATP + H2O <=> ADP + Orthophosphate (R00086, EC 3.6.1.5). Catalysed by Golgi apyrase: LMH87_000660.
ATP => 3',5'-Cyclic AMP. ATP <=> 3',5'-Cyclic AMP + Diphosphate (R00089, EC 4.6.1.1). Catalysed by adenylate cyclase: LMH87_011649.
GDP => GMP. GDP + H2O <=> GMP + Orthophosphate (R00328, EC 3.6.1.5). Catalysed by Golgi apyrase: LMH87_000660.
dGTP => dGMP. dGTP + H2O <=> dGMP + Diphosphate (R01855, EC 3.6.1.-). Catalysed by XTP/dITP diphosphohydrolase: LMH87_004522.
dGMP <=> Deoxyguanosine. dGMP + H2O <=> Deoxyguanosine + Orthophosphate (R01968, EC 3.1.3.5, 3.1.3.89). Catalysed by 5'/3'-nucleotidase: LMH87_008132; 5'-deoxynucleotidase: LMH87_010017.
dGMP <=> dGDP. ATP + dGMP <=> ADP + dGDP (R02090, EC 2.7.4.8). Catalysed by guanylate kinase: LMH87_000468.
N6-Succino-2-amino-2'-deoxyadenylate => dZMP. N6-Succino-2-amino-2'-deoxyadenylate <=> dZMP + Fumarate (R12851, EC 4.3.2.2). Catalysed by adenylosuccinate lyase: LMH87_008443.
dZMP => dZDP. dZMP + ATP <=> dZDP + ADP (R12852, EC 2.7.4.8). Catalysed by guanylate kinase: LMH87_000468.
dZDP => dZTP. dZDP + ATP <=> dZTP + ADP (R12853, EC 2.7.4.6). Catalysed by nucleoside-diphosphate kinase: LMH87_007312.
GTP => GDP. GTP + H2O <=> GDP + Orthophosphate (R00335, EC 3.6.1.5). Catalysed by Golgi apyrase: LMH87_000660.
Guanosine 3'-diphosphate 5'-triphosphate <=> Guanosine 3',5'-bis(diphosphate). Guanosine 3'-diphosphate 5'-triphosphate + H2O <=> Guanosine 3',5'-bis(diphosphate) + Orthophosphate (R03409, EC 3.6.1.11). Catalysed by exopolyphosphatase: LMH87_007731.
GTP => 3',5'-Cyclic GMP. GTP <=> 3',5'-Cyclic GMP + Diphosphate (R00434, EC 4.6.1.1). Catalysed by adenylate cyclase: LMH87_011649.
P1,P3-Bis(5'-adenosyl) triphosphate => ADP. P1,P3-Bis(5'-adenosyl) triphosphate + H2O <=> ADP + AMP (R00187, EC 3.6.1.29). Catalysed by bis(5'-adenosyl)-triphosphatase: LMH87_006312.
ITP => IDP. ITP + H2O <=> IDP + Orthophosphate (R00719, EC 3.6.1.5). Catalysed by Golgi apyrase: LMH87_000660.
IDP <=> ITP. ATP + IDP <=> ADP + ITP (R00722, EC 2.7.4.6). Catalysed by nucleoside-diphosphate kinase: LMH87_007312.
ITP => IMP. ITP + H2O <=> IMP + Diphosphate (R00720, EC 3.6.1.66). Catalysed by XTP/dITP diphosphohydrolase: LMH87_004522.
IDP => IMP. IDP + H2O <=> IMP + Orthophosphate (R00961, EC 3.6.1.5). Catalysed by Golgi apyrase: LMH87_000660.
ADP-ribose => D-Ribose 5-phosphate. ADP-ribose + H2O <=> AMP + D-Ribose 5-phosphate (R01054, EC 3.6.1.13, 3.6.1.-). Catalysed by ADP-ribose diphosphatase: LMH87_011825.
ADP-ribose => alpha-D-Ribose 1-phosphate. ADP-ribose + H2O <=> alpha-D-Ribose 1-phosphate + AMP (R01885, EC 3.6.1.21). Catalysed by ADP-sugar diphosphatase: LMH87_011826.
alpha-D-Ribose 1-phosphate <=> D-Ribose 5-phosphate (R01057, EC 5.4.2.2). Catalysed by phosphoglucomutase: LMH87_003935.
XTP => Xanthosine 5'-phosphate. XTP + H2O <=> Xanthosine 5'-phosphate + Diphosphate (R02720, EC 3.6.1.66). Catalysed by XTP/dITP diphosphohydrolase: LMH87_004522.
dIDP <=> dITP. ATP + dIDP <=> ADP + dITP (R03530, EC 2.7.4.6). Catalysed by nucleoside-diphosphate kinase: LMH87_007312.
dITP => 2'-Deoxyinosine 5'-phosphate. dITP + H2O <=> 2'-Deoxyinosine 5'-phosphate + Diphosphate (R03531, EC 3.6.1.66). Catalysed by XTP/dITP diphosphohydrolase: LMH87_004522.
3'-AMP => Adenosine. 3'-AMP + H2O <=> Adenosine + Orthophosphate (R01562, EC 3.1.3.6). Catalysed by 5'/3'-nucleotidase: LMH87_008132.
Guanosine 3'-phosphate => Guanosine. Guanosine 3'-phosphate + H2O <=> Guanosine + Orthophosphate (R02148, EC 3.1.3.6). Catalysed by 5'/3'-nucleotidase: LMH87_008132.
Sulfate => Adenylyl sulfate. ATP + Sulfate <=> Diphosphate + Adenylyl sulfate (R00529, EC 2.7.7.4). Catalysed by sulfate adenylyltransferase: LMH87_001969.
Adenylyl sulfate => 3'-Phosphoadenylyl sulfate. ATP + Adenylyl sulfate <=> ADP + 3'-Phosphoadenylyl sulfate (R00509, EC 2.7.1.25). Catalysed by adenylylsulfate kinase: LMH87_012074.
Adenylyl sulfate => P1,P4-Bis(5'-adenosyl)tetraphosphate. Adenylyl sulfate + ATP <=> Sulfate + P1,P4-Bis(5'-adenosyl)tetraphosphate (R01618, EC 2.7.7.53). Catalysed by sulfate adenylyltransferase (ADP) / ATP adenylyltransferase: LMH87_008945.

Modules complete in this genome:
Adenine ribonucleotide biosynthesis, IMP => ADP,ATP (M00049)
Guanine ribonucleotide biosynthesis, IMP => GDP,GTP (M00050)
Deoxyribonucleotide biosynthesis, ADP/GDP/CDP/UDP => dATP/dGTP/dCTP/dUTP (M00053)
PRPP biosynthesis, ribose-5P => PRPP (M00005)
